UDP-N-acetyl-alpha-D-glucosamine biosynthesis in Halorubrum aquaticum

Class: Nucleotide-sugar biosynthesis. Proteins placed by automatic annotation (unreviewed entries).

Sub-pathway: UDP-N-acetyl-alpha-D-glucosamine from N-acetyl-alpha-D-glucosamine 1-phosphate
Step 1 of 1: UDP-N-acetylglucosamine diphosphorylase (EC 2.7.7.23); glucosamine-1-phosphate N-acetyltransferase (EC 2.3.1.157). Genes: SAMN04488066_10264 (A0A1I2ZGH5)
  N-acetyl-alpha-D-glucosamine 1-phosphate + UTP + H(+) = UDP-N-acetyl-alpha-D-glucosamine + diphosphate [RHEA:13509]
  alpha-D-glucosamine 1-phosphate + acetyl-CoA = N-acetyl-alpha-D-glucosamine 1-phosphate + CoA + H(+) [RHEA:13725]

Not placed at a step:
Other members. Genes: SAMN04488066_10745 (A0A1I3ARI8)
